L-lysine biosynthesis via DAP pathway in Candidatus Thioglobus autotrophicus

Class: Amino-acid biosynthesis. Proteins placed by automatic annotation (unreviewed entries).

Sub-pathway: (S)-tetrahydrodipicolinate from L-aspartate
Step 1 of 4: aspartate kinase (EC 2.7.2.4). Genes: SP60_07600 (A0A0M5LF51)
  L-aspartate + ATP = 4-phospho-L-aspartate + ADP [RHEA:23776]
Step 2 of 4: aspartate-semialdehyde dehydrogenase (EC 1.2.1.11). Genes: asd (SP60_03050, A0A0M4PMP5)
  L-aspartate 4-semialdehyde + phosphate + NADP(+) = 4-phospho-L-aspartate + NADPH + H(+) [RHEA:24284]
Step 3 of 4: 4-hydroxy-tetrahydrodipicolinate synthase (EC 4.3.3.7). Genes: dapA (SP60_05810, A0A0M3TUH2)
  L-aspartate 4-semialdehyde + pyruvate = (2S,4S)-4-hydroxy-2,3,4,5-tetrahydrodipicolinate + H2O + H(+) [RHEA:34171]
Step 4 of 4: 4-hydroxy-tetrahydrodipicolinate reductase (EC 1.17.1.8). Genes: dapB (SP60_01615, A0A0M5LKV4)
  (S)-2,3,4,5-tetrahydrodipicolinate + NADP(+) + H2O = (2S,4S)-4-hydroxy-2,3,4,5-tetrahydrodipicolinate + NADPH + H(+) [RHEA:35331]
  (S)-2,3,4,5-tetrahydrodipicolinate + NAD(+) + H2O = (2S,4S)-4-hydroxy-2,3,4,5-tetrahydrodipicolinate + NADH + H(+) [RHEA:35323]

Sub-pathway: LL-2,6-diaminopimelate from (S)-tetrahydrodipicolinate (succinylase route)
Step 1 of 3: 2,3,4,5-tetrahydropyridine-2,6-dicarboxylate N-succinyltransferase (EC 2.3.1.117). Genes: dapD (SP60_04525, A0A0M4PPG2)
  (S)-2,3,4,5-tetrahydrodipicolinate + succinyl-CoA + H2O = (S)-2-succinylamino-6-oxoheptanedioate + CoA [RHEA:17325]
Step 3 of 3: succinyl-diaminopimelate desuccinylase (EC 3.5.1.18). Genes: dapE (SP60_05790, A0A0M4NHJ8)
  N-succinyl-(2S,6S)-2,6-diaminopimelate + H2O = (2S,6S)-2,6-diaminopimelate + succinate [RHEA:22608]

Sub-pathway: DL-2,6-diaminopimelate from LL-2,6-diaminopimelate
Step 1 of 1: diaminopimelate epimerase (EC 5.1.1.7). Genes: dapF (SP60_07915, A0A0M4NUQ7)
  (2S,6S)-2,6-diaminopimelate = meso-2,6-diaminopimelate [RHEA:15393]

Sub-pathway: L-lysine from DL-2,6-diaminopimelate
Step 1 of 1: diaminopimelate decarboxylase (EC 4.1.1.20). Genes: lysA (SP60_04700, A0A0M3TUN5)
  meso-2,6-diaminopimelate + H(+) = L-lysine + CO2 [RHEA:15101]
